Pathway: Phagosome - Otolemur garnettii (small-eared galago)
KEGG pathway oga04145
Organism: Otolemur garnettii (small-eared galago) (Eukaryotes > Animals > Mammals > Primates)
Derived from the reference map by orthology, which does not show that the pathway is active here.
Class: Cellular Processes > Transport and catabolism

Phagocytosis is the process of taking in relatively large particles by a cell, and is a central mechanism in the tissue remodeling, inflammation, and defense against infectious agents. A phagosome is formed when the specific receptors on the phagocyte surface recognize ligands on the particle surface. After formation, nascent phagosomes progressively acquire digestive characteristics. This maturation of phagosomes involves regulated interaction with the other membrane organelles, including recycling endosomes, late endosomes and lysosomes. The fusion of phagosomes and lysosomes releases toxic products that kill most bacteria and degrade them into fragments. However, some bacteria have strategies to escape the bactericidal mechanisms associated with phagocytosis and survive within host phagocytes.

Interactions and regulation (reference wiring, genes placed by orthology)
* Key: -> activation, -| inhibition, => induced expression, =| repressed expression, --- binding, -+- dissociation, ..> indirect effect, -/- lost interaction, ... state change.
* the complex of EEA1 + RAB5A/RAB5B/RAB5C --- PIK3C3
* the complex of DYNC1H1 group (DYNC1H1, DYNC2H1, DYNC1I1, DYNC1I2, DYNC1LI1, DYNC1LI2) + RAB7A/RAB7B + RILP --- the complex of TUBAL3 group (TUBAL3, TUBA4A, TUBA8, 100946318 [TUBA], 100947302 [TUBA], 100954785 [TUBA], 100963795 [TUBA], 100963937 [TUBA]) + TUBB1 group (TUBB1, TUBB4A, TUBB2B, TUBB, TUBB6, TUBB4B, 100945316 [TUBB], 100950590 [TUBB])
* TUBAL3 group --- TUBB1 group

Genes
* PIK3C3 (100966217): phosphatidylinositol 3-kinase catalytic subunit type 3 isoform X1 [K00914; EC 2.7.1.137]
* PIKFYVE (100961500): 1-phosphatidylinositol 3-phosphate 5-kinase isoform X4 [K00921; EC 2.7.1.150]
* PIK3CB (100947138): phosphatidylinositol 4,5-bisphosphate 3-kinase catalytic subunit beta isoform [K00922; EC 2.7.1.153]
* PIK3CD (100953367): phosphatidylinositol 4,5-bisphosphate 3-kinase catalytic subunit delta isoform [K00922; EC 2.7.1.153]
* PIK3CA (100954109): phosphatidylinositol 4,5-bisphosphate 3-kinase catalytic subunit alpha isoform [K00922; EC 2.7.1.153]
* ALPI (100946167): intestinal-type alkaline phosphatase [K01077; EC 3.1.3.1]
* ALPL (100952679): alkaline phosphatase, tissue-nonspecific isozyme isoform X1 [K01077; EC 3.1.3.1]
* 100960859: cathepsin G isoform X1 [K01319; EC 3.4.21.20]
* ELANE (100965078): neutrophil elastase [K01327; EC 3.4.21.37]
* PRTN3 (100964770): myeloblastin [K01350; EC 3.4.21.76]
* CTSB (100952002): cathepsin B isoform X1 [K01363; EC 3.4.22.1]
* 100958924: cathepsin L1 [K01365; EC 3.4.22.15]
* CTSL (100963673): cathepsin L1 [K01365; EC 3.4.22.15]
* CTSS (100950667): cathepsin S [K01368; EC 3.4.22.27]
* CTSK (100950359): cathepsin K isoform X3 [K01371; EC 3.4.22.38]
* CTSD (100959687): cathepsin D [K01379; EC 3.4.23.5]
* MMP8 (100950955): neutrophil collagenase [K01402; EC 3.4.24.34]
* MMP9 (100942813): matrix metalloproteinase-9 [K01403; EC 3.4.24.35]
* DNM3 (100947542): dynamin-3 [K01528; EC 3.6.5.5]
* DNM1 (100959829): dynamin-1 isoform X4 [K01528; EC 3.6.5.5]
* ATP6V1H (100956396): V-type proton ATPase subunit H isoform X2 [K02144]
* ATP6V1A (100958623): V-type proton ATPase catalytic subunit A isoform X1 [K02145; EC 7.1.2.2]
* ATP6V0D1 (100946773): V-type H+-transporting ATPase subunit d [K02146]
* ATP6V0D2 (100957789): V-type H+-transporting ATPase subunit d [K02146]
* ATP6V1B2 (100947357): V-type proton ATPase subunit B, brain isoform [K02147]
* ATP6V1B1 (100957955): V-type proton ATPase subunit B, kidney isoform [K02147]
* ATP6V1C2 (100951339): V-type proton ATPase subunit C 2 isoform X2 [K02148]
* ATP6V1C1 (100956642): V-type proton ATPase subunit C 1 [K02148]
* ATP6V1D (100966499): V-type proton ATPase subunit D [K02149]
* ATP6V1E2 (100944079): V-type proton ATPase subunit E 2 [K02150]
* ATP6V1E1 (100947800): V-type proton ATPase subunit E 1 [K02150]
* ATP6V1F (100957215): V-type proton ATPase subunit F [K02151]
* ATP6V1G3 (100945054): V-type proton ATPase subunit G 3 [K02152]
* ATP6V1G1 (100953222): V-type proton ATPase subunit G 1 [K02152]
* ATP6V1G2 (100962470): V-type proton ATPase subunit G 2 isoform X1 [K02152]
* ATP6V0E1 (100944664): V-type H+-transporting ATPase subunit e [K02153]
* ATP6V0E2 (100945473): V-type H+-transporting ATPase subunit e [K02153]
* ATP6V0A2 (100943041): V-type proton ATPase 116 kDa subunit a isoform X3 [K02154]
* ATP6V0A4 (100950212): V-type proton ATPase 116 kDa subunit a [K02154]
* ATP6V0A1 (100956462): V-type proton ATPase 116 kDa subunit a isoform X2 [K02154]
* TCIRG1 (100965025): V-type proton ATPase 116 kDa subunit a isoform X1 [K02154]
* ATP6V0C (100949573): V-type H+-transporting ATPase 16kDa proteolipid subunit [K02155]
* PIK3R1 (100949858): phosphatidylinositol 3-kinase regulatory subunit alpha isoform X1 [K02649]
* PIK3R3 (100952580): phosphatidylinositol 3-kinase regulatory subunit gamma isoform X2 [K02649]
* PIK3R2 (100956838): phosphatidylinositol 3-kinase regulatory subunit beta isoform X1 [K02649]
* ATP6V0B (100945639): V-type H+-transporting ATPase 21kDa proteolipid subunit [K03661]
* ATP6AP1 (100964848): V-type proton ATPase subunit S1 [K03662]
* C3 (100946120): complement C3 [K03990]
* MBL2 (100956028): mannose-binding protein C [K03991]
* 100956752: mannose-binding protein A-like [K03991]
* CR1 (100947887): LOW QUALITY PROTEIN: complement receptor type 1 [K04011]
* CD14 (100958429): monocyte differentiation antigen CD14 [K04391]
* RAC1 (100951369): ras-related C3 botulinum toxin substrate 1 [K04392]
* DCTN1 (100943153): dynactin subunit 1 isoform X2 [K04648]
* THBS2 (100943772): thrombospondin-2 [K04659]
* THBS4 (100948800): thrombospondin-4 [K04659]
* THBS3 (100959678): thrombospondin-3 [K04659]
* COMP (100963124): cartilage oligomeric matrix protein [K04659]
* CFTR (100961312): cystic fibrosis transmembrane conductance regulator [K05031; EC 5.6.1.6]
* TLR1 (100946573): toll-like receptor 1 [K05398]
* TAP1 (100966979): antigen peptide transporter 1 isoform X1 [K05653; EC 7.4.2.14]
* 100940392: antigen peptide transporter 2-like [K05654; EC 7.4.2.14]
* 105886923: antigen peptide transporter 2 [K05654; EC 7.4.2.14]
* ACTG1 (100953854): actin, cytoplasmic 2 [K05692]
* ACTB (100960800): actin, cytoplasmic 1 [K05692]
* 100966429: actin, cytoplasmic 1-like [K05692]
* ITGB1 (100955745): integrin beta-1 isoform X1 [K05719]
* SYK (100949905): tyrosine-protein kinase SYK isoform X1 [K05855; EC 2.7.10.2]
* 100953094: platelet glycoprotein 4-like [K06259]
* 100962623: platelet glycoprotein 4 [K06259]
* ITGAM (100950220): integrin alpha-M isoform X1 [K06461]
* 100959197: low affinity immunoglobulin gamma Fc region receptor III-like isoform X2 [K06463]
* ITGB2 (100944658): LOW QUALITY PROTEIN: integrin beta-2 [K06464]
* 100965552: LOW QUALITY PROTEIN: integrin beta-2-like [K06464]
* FCGR2A (100959832): low affinity immunoglobulin gamma Fc region receptor II-a [K06472]
* ITGA2 (100949511): integrin alpha-2 [K06481]
* ITGA5 (100951353): integrin alpha-5 isoform X1 [K06484]
* ITGAV (100945899): integrin alpha-V [K06487]
* ITGB3 (100949430): integrin beta-3 [K06493]
* CD63 (100963095): CD63 antigen [K06497]
* 100946990: high affinity immunoglobulin gamma Fc receptor I-like [K06498]
* LAMP1 (100947824): lysosome-associated membrane glycoprotein 1 [K06528]
* LAMP2 (100948010): lysosome-associated membrane glycoprotein 2 isoform X1 [K06528]
* MSR1 (100945709): macrophage scavenger receptor types I and II isoform X1 [K06558]
* MRC2 (100945979): C-type mannose receptor 2 [K06560]
* MRC1 (100948905): macrophage mannose receptor 1 [K06560]
* PLA2R1 (100950632): secretory phospholipase A2 receptor [K06560]
* 100942173: CD209 antigen-like protein 2 [K06563]
* 100966443: CD209 antigen-like [K06563]
* ITGB5 (100941684): integrin beta-5 [K06588]
* 100946825: LOW QUALITY PROTEIN: HLA class I histocompatibility antigen, A-36 alpha chain [K06751]
* 100947452: HLA class I histocompatibility antigen, alpha chain G-like isoform X1 [K06751]
* 100952177: patr class I histocompatibility antigen, A-126 alpha chain-like [K06751]
* 100952503: HLA class I histocompatibility antigen, B-46 alpha chain-like [K06751]
* 100952822: HLA class I histocompatibility antigen, A-11 alpha chain-like isoform X1 [K06751]
* 100953138: HLA class I histocompatibility antigen, A-11 alpha chain-like [K06751]
* 100954387: class I histocompatibility antigen, Gogo-OKO alpha chain-like isoform X1 [K06751]
* 100956897: patr class I histocompatibility antigen, A-2 alpha chain-like [K06751]
* 100957517: patr class I histocompatibility antigen, A-126 alpha chain-like isoform X1 [K06751]
* 100958806: HLA class I histocompatibility antigen, B-42 alpha chain-like isoform X1 [K06751]
* 100959427: HLA class I histocompatibility antigen, A-11 alpha chain-like isoform X2 [K06751]
* 100961793: H-2 class I histocompatibility antigen, Q10 alpha chain-like [K06751]
* 100940711: HLA class II histocompatibility antigen, DP alpha 1 chain [K06752]
* 100956803: HLA class II histocompatibility antigen, DRB1-4 beta chain-like [K06752]
* 100957117: HLA class II histocompatibility antigen, DRB1-1 beta chain isoform X1 [K06752]
* 100957422: HLA class II histocompatibility antigen, DR alpha chain [K06752]
* 100957736: SLA class II histocompatibility antigen, DQ haplotype D alpha chain-like [K06752]
* 100959019: HLA class II histocompatibility antigen, DM beta chain [K06752]
* 100959331: HLA class II histocompatibility antigen, DM alpha chain isoform X1 [K06752]
* 100960158: HLA class II histocompatibility antigen, DO alpha chain [K06752]
* 100961105: HLA class II histocompatibility antigen, DP beta 1 chain [K06752]
* 100966668: HLA class II histocompatibility antigen, DQ beta 1 chain-like isoform X1 [K06752]
* 105886937: HLA class II histocompatibility antigen, DO beta chain [K06752]
* SEC61G (100960473): protein transport protein Sec61 subunit gamma [K07342]
* 111725386: protein transport protein Sec61 gamma-1 subunit-like [K07342]
* 111726613: protein transport protein Sec61 subunit gamma-like [K07342]
* TUBAL3 (100941549): tubulin alpha chain-like 3 [K07374]
* TUBA4A (100942888): tubulin alpha-4A chain isoform X1 [K07374]
* 100946318: tubulin alpha-1A chain [K07374]
* 100947302: tubulin alpha-1B chain-like [K07374]
* 100954785: tubulin alpha-3 chain-like [K07374]
* 100963795: tubulin alpha-3 chain-like [K07374]
* 100963937: LOW QUALITY PROTEIN: tubulin alpha chain-like [K07374]
* TUBA8 (100967214): tubulin alpha-8 chain [K07374]
* TUBB1 (100941657): tubulin beta-1 chain isoform X2 [K07375]
* TUBB4A (100944974): tubulin beta-4A chain isoform X10 [K07375]
* 100945316: tubulin beta-3 chain [K07375]
* TUBB2B (100946820): tubulin beta-2B chain [K07375]
* 100950590: tubulin beta chain-like [K07375]
* TUBB (100951977): tubulin beta chain [K07375]
* TUBB6 (100964834): tubulin beta-6 chain [K07375]
* TUBB4B (105887445): tubulin beta-4B chain [K07375]
* RAC2 (100957182): ras-related C3 botulinum toxin substrate 2 [K07860]
* RAB27A (100957286): ras-related protein Rab-27A [K07885]
* RAB27B (100963087): ras-related protein Rab-27B [K07886]
* RAB5A (100949283): ras-related protein Rab-5A [K07887]
* RAB5B (100967196): ras-related protein Rab-5B [K07888]
* RAB5C (100961515): ras-related protein Rab-5C [K07889]
* RAB7A (100955889): ras-related protein Rab-7a [K07897; EC 3.6.5.2]
* RAB7B (100942705): ras-related protein Rab-7b [K07898]
* 100958549: cytochrome b-245 light chain [K08009]
* NCF2 (100951845): neutrophil cytosol factor 2 isoform X1 [K08010]
* NCF1 (100946950): neutrophil cytosol factor 1 [K08011]
* NCF4 (100960840): neutrophil cytosol factor 4 [K08012]
* CANX (100954656): calnexin [K08054]
* CALR (100942739): calreticulin [K08057]
* 100954043: calreticulin [K08057]
* PIK3R4 (100941806): phosphoinositide 3-kinase regulatory subunit 4 [K08333; EC 2.7.11.1]
* BECN1 (100953857): beclin-1 [K08334]
* BECN2 (100963972): beclin-2 [K08334]
* ATG12 (100943328): ubiquitin-like protein ATG12 isoform X1 [K08336]
* ATG7 (100958520): ubiquitin-like modifier-activating enzyme ATG7 [K08337]
* ATG5 (100944238): autophagy protein 5 isoform X1 [K08339]
* GABARAP (100949246): gamma-aminobutyric acid receptor-associated protein [K08341]
* GABARAPL1 (100962143): gamma-aminobutyric acid receptor-associated protein-like 1 [K08341]
* GABARAPL2 (100965304): gamma-aminobutyric acid receptor-associated protein-like 2 [K08341]
* ATG4C (100940729): cysteine protease ATG4C isoform X1 [K08342; EC 3.4.22.-]
* ATG4A (100944989): cysteine protease ATG4A [K08342; EC 3.4.22.-]
* ATG4B (100947818): cysteine protease ATG4B [K08342; EC 3.4.22.-]
* ATG4D (100960621): cysteine protease ATG4D isoform X1 [K08342; EC 3.4.22.-]
* ATG3 (100955582): ubiquitin-like-conjugating enzyme ATG3 [K08343]
* STX7 (100956529): syntaxin-7 [K08488]
* STX18 (100953931): syntaxin-18 [K08492]
* VAMP7 (100957088): vesicle-associated membrane protein 7 [K08515]
* SEC22B (100964259): vesicle-trafficking protein SEC22b [K08517]
* OLR1 (100966751): oxidized low-density lipoprotein receptor 1 [K08763]
* SEC61B (100953952): protein transport protein Sec61 subunit beta [K09481]
* COLEC12 (100963695): collectin-12 [K10062]
* COLEC11 (100952974): collectin-11 [K10066]
* 100956238: pulmonary surfactant-associated protein A-like isoform X1 [K10067]
* SFTPD (100957068): pulmonary surfactant-associated protein D [K10068]
* CLEC7A (100962455): C-type lectin domain family 7 member A isoform X1 [K10074]
* M6PR (100941380): cation-dependent mannose-6-phosphate receptor isoform X2 [K10089]
* 100962383: ficolin-1 [K10104]
* TLR2 (100964048): toll-like receptor 2 [K10159]
* TLR4 (100956359): toll-like receptor 4 [K10160]
* TLR6 (100964309): toll-like receptor 6 [K10169]
* DYNC1H1 (100945618): cytoplasmic dynein 1 heavy chain 1 [K10413]
* DYNC2H1 (100952971): cytoplasmic dynein 2 heavy chain 1 [K10414]
* DYNC1I1 (100959383): cytoplasmic dynein 1 intermediate chain 1 isoform X2 [K10415]
* DYNC1I2 (100959390): cytoplasmic dynein 1 intermediate chain 2 [K10415]
* DYNC1LI1 (100950150): cytoplasmic dynein 1 light intermediate chain 1 [K10416]
* DYNC1LI2 (100956743): cytoplasmic dynein 1 light intermediate chain 2 [K10416]
* DYNLL2 (100961126): dynein light chain 2, cytoplasmic [K10418]
* DYNLL1 (100966358): dynein light chain 1, cytoplasmic [K10418]
* DYNLRB1 (100957207): dynein light chain roadblock-type 1 [K10419]
* DYNLRB2 (100961544): dynein light chain roadblock-type 2 [K10419]
* DYNLT3 (100952038): dynein light chain Tctex-type 3 [K10420]
* DYNLT1 (100955872): dynein light chain Tctex-type 1 isoform X1 [K10420]
* DCTN2 (100955547): dynactin subunit 2 isoform X2 [K10424]
* DCTN3 (100954868): dynactin subunit 3 isoform X1 [K10425]
* DCTN4 (100967029): dynactin subunit 4 [K10426]
* DCTN5 (100942632): dynactin subunit 5 [K10427]
* DCTN6 (100942734): dynactin subunit 6 [K10428]
* MAP1LC3B (100956121): microtubule-associated proteins 1A/1B light chain 3B [K10435]
* MAP1LC3A (100957512): microtubule-associated proteins 1A/1B light chain 3A [K10435]
* MAP1LC3C (100963656): microtubule-associated proteins 1A/1B light chain 3C [K10435]
* MPO (100962386): myeloperoxidase [K10789; EC 1.11.2.2]
* SEC61A1 (100953274): protein transport protein Sec61 subunit alpha [K10956]
* SEC61A2 (100964664): protein transport protein Sec61 subunit alpha isoform X2 [K10956]
* ANPEP (100964355): aminopeptidase N [K11140; EC 3.4.11.2]
* HGS (100966653): hepatocyte growth factor-regulated tyrosine kinase substrate [K12182]
* EEA1 (100944463): early endosome antigen 1 [K12478]
* FCGR2B (100958885): low affinity immunoglobulin gamma Fc region receptor II-b [K12560]
* NOS1 (100946509): nitric oxide synthase, brain [K13240; EC 1.14.13.39]
* STX4 (100946541): syntaxin-4 isoform X2 [K13502]
* VAMP2 (100957531): vesicle-associated membrane protein 2 isoform X3 [K13504]
* VAMP3 (100951259): vesicle-associated membrane protein 3 [K13505]
* STX12 (100953091): syntaxin-12 [K13813]
* CORO1A (100956720): coronin-1A [K13882]
* RILP (100944448): rab-interacting lysosomal protein isoform X1 [K13883]
* MARCO (100955873): macrophage receptor MARCO [K13884]
* SCARB1 (100957245): scavenger receptor class B member 1 isoform X2 [K13885]
* LYZ (100957982): lysozyme C [K13915; EC 3.2.1.17]
* ALB (100954302): serum albumin [K16141]
* ACTR1B (100956954): beta-centractin [K16575]
* ACTR1A (100961301): alpha-centractin isoform X1 [K16575]
* ACTR10 (100960606): actin-related protein 10 [K16576]
* THBS1 (100949247): thrombospondin-1 [K16857]
* LTF (100946952): lactotransferrin [K17283; EC 3.4.21.-]
* ATG16L1 (100942887): autophagy-related protein 16-1 isoform X2 [K17890]
* RUBCN (100940483): run domain Beclin-1-interacting and cysteine-rich domain-containing protein isoform X1 [K19330]
* RABGEF1 (100951686): rab5 GDP/GTP exchange factor isoform X1 [K20131]
* OSBPL2 (100946497): oxysterol-binding protein-related protein 2 [K20174]
* OSBPL1A (100961395): oxysterol-binding protein-related protein 1 isoform X3 [K20174]
* VPS11 (100957972): vacuolar protein sorting-associated protein 11 homolog isoform X2 [K20179]
* VPS16 (100967184): vacuolar protein sorting-associated protein 16 homolog isoform X1 [K20180]
* VPS18 (100958271): vacuolar protein sorting-associated protein 18 homolog [K20181]
* VPS33A (100962595): vacuolar protein sorting-associated protein 33A [K20182]
* VPS39 (100963840): vam6/Vps39-like protein isoform X1 [K20183]
* VPS41 (100962501): vacuolar protein sorting-associated protein 41 homolog isoform X1 [K20184]
* MON1B (100953045): vacuolar fusion protein MON1 homolog B [K20195]
* MON1A (100960530): vacuolar fusion protein MON1 homolog A isoform X1 [K20195]
* ATG16L2 (100950342): autophagy-related protein 16-2 isoform X3 [K20868]
* LCN2 (100946910): neutrophil gelatinase-associated lipocalin [K21129]
* UVRAG (100954536): UV radiation resistance-associated gene protein [K21249]
* CYBB (100951499): cytochrome b-245 heavy chain [K21421; EC 1.-.-.-]
* HVCN1 (100949362): voltage-gated hydrogen channel 1 [K22644]
* DNM2 (100957048): dynamin-2 isoform X7 [K23484; EC 3.6.5.5]
* AZU1 (100964455): azurocidin [K24665]
* BPI (100960264): bactericidal permeability-increasing protein [K25374]
* TIMD4 (100958221): T-cell immunoglobulin and mucin domain-containing protein 4 isoform X1 [K26936]
* CCZ1 (100957780): vacuolar fusion protein CCZ1 homolog [K27045]
* GAPVD1 (100944373): GTPase-activating protein and VPS9 domain-containing protein 1 [K27566]
